# OGLUM08G25470 targets (part 5 of 7)

Organism: Oryza glumaepatula
Source: PlantRegMap
Method: promoter scan with the factor's binding motif, no further support

Genes with the motif in their promoter, continued:
OGLUM09G17700, OGLUM02G05300, OGLUM03G00530, OGLUM09G01040, OGLUM12G20970, OGLUM04G00800, OGLUM04G04380, OGLUM06G28850, OGLUM06G15050, OGLUM08G14370, OGLUM02G23620, OGLUM04G13250, OGLUM01G14190, OGLUM05G10430, OGLUM06G28550, OGLUM05G18710, OGLUM10G09080, OGLUM02G27840, OGLUM05G01900, OGLUM04G25170, OGLUM08G23770, OGLUM01G40900, OGLUM10G08320, OGLUM08G08500, OGLUM08G23040,
OGLUM02G04560, OGLUM03G31330, OGLUM08G02310, OGLUM06G03650, OGLUM09G20450, OGLUM11G13060, OGLUM02G20650, OGLUM01G08910, OGLUM12G00480, OGLUM06G28260, OGLUM01G30520, OGLUM01G40460, OGLUM03G25880, OGLUM01G27140, OGLUM12G10910, OGLUM04G03840, OGLUM07G10330, OGLUM03G00720, OGLUM09G17690, OGLUM10G03040, OGLUM12G16300, OGLUM07G04460, OGLUM04G00160, OGLUM03G33960, OGLUM04G20540,
OGLUM09G06120, OGLUM08G04220, OGLUM01G06750, OGLUM01G20700, OGLUM03G18370, OGLUM02G06800, OGLUM01G21790, OGLUM01G48620, OGLUM02G28740, OGLUM02G20090, OGLUM12G04690, OGLUM01G21610, EPlOGLuG00000002358, OGLUM11G16680, OGLUM11G00270, OGLUM10G15330, OGLUM06G26520, OGLUM11G18770, OGLUM08G02200, OGLUM08G06470, OGLUM12G01700, OGLUM06G24090, OGLUM03G40030, OGLUM10G03880, OGLUM01G04730,
OGLUM03G05200, OGLUM01G41210, OGLUM01G02420, OGLUM05G23190, OGLUM05G21380, OGLUM05G29690, OGLUM05G00770, OGLUM10G08160, OGLUM05G07580, OGLUM02G26700, OGLUM02G23770, OGLUM05G17800, OGLUM02G02400, OGLUM10G15590, OGLUM11G11560, OGLUM12G20270, OGLUM10G00590, OGLUM06G00190, OGLUM04G30220, OGLUM08G15500, OGLUM03G33200, OGLUM03G01510, OGLUM05G24530, OGLUM05G04850, OGLUM07G14520,
OGLUM05G23670, EPlOGLuG00000001826, OGLUM04G21730, OGLUM05G18650, OGLUM01G04900, OGLUM11G02520, OGLUM02G17350, OGLUM10G05230, OGLUM01G34610, OGLUM07G18290, OGLUM05G24300, OGLUM07G23550, OGLUM11G04600, OGLUM10G07010, OGLUM01G37550, OGLUM12G20310, OGLUM05G23560, OGLUM02G28860, OGLUM04G29690, OGLUM01G00530, OGLUM02G09750, OGLUM04G29180, OGLUM10G01250, OGLUM06G23230, OGLUM06G28600,
OGLUM10G18540, OGLUM12G09240, OGLUM02G25620, OGLUM05G21020, OGLUM07G25220, OGLUM12G00030, OGLUM01G26210, OGLUM08G22260, OGLUM05G14240, OGLUM01G14380, OGLUM09G13690, OGLUM05G04580, OGLUM03G40230, OGLUM08G22910, OGLUM01G12070, OGLUM04G10210, OGLUM07G13750, OGLUM03G22460, OGLUM05G07870, OGLUM09G01030, OGLUM05G21190, OGLUM12G14290, OGLUM05G07270, OGLUM03G00820, OGLUM04G09680,
OGLUM03G13680, OGLUM07G05570, OGLUM07G02470, OGLUM10G16950, OGLUM07G12160, OGLUM04G25970, OGLUM03G30230, OGLUM06G10530, OGLUM10G09980, OGLUM12G20660, OGLUM08G05850, OGLUM03G08540, OGLUM04G10180, OGLUM11G09910, OGLUM11G02350, OGLUM12G20980, OGLUM01G14350, OGLUM07G03090, OGLUM02G26830, EPlOGLuG00000003386, OGLUM11G14960, OGLUM11G17050, OGLUM03G11980, OGLUM11G14320, EPlOGLuG00000000632,
OGLUM02G19530, OGLUM07G18780, OGLUM03G15550, OGLUM08G23970, OGLUM05G05480, OGLUM10G13790, OGLUM05G10800, OGLUM05G13990, OGLUM02G19580, OGLUM08G18210, OGLUM01G43210, OGLUM02G02850, OGLUM02G38420, OGLUM08G13140, OGLUM02G00170, OGLUM06G17770, OGLUM08G01470, OGLUM08G19890, OGLUM02G31100, OGLUM05G15770, OGLUM05G09650, OGLUM03G33660, OGLUM09G18800, OGLUM03G11480, OGLUM05G11660,
OGLUM08G11470, OGLUM06G11740, OGLUM02G39420, OGLUM10G02650, OGLUM07G14970, OGLUM07G06260, OGLUM09G17680, OGLUM11G05430, OGLUM05G19640, OGLUM02G25710, OGLUM10G14290, OGLUM03G28900, OGLUM12G04100, OGLUM07G18270, OGLUM10G13960, OGLUM03G39440, OGLUM09G02770, OGLUM05G07550, OGLUM04G16850, OGLUM02G14650, OGLUM07G23910, OGLUM05G10020, OGLUM09G16560, OGLUM02G04330, OGLUM01G43020,
OGLUM06G04640, OGLUM09G11290, EPlOGLuG00000000319, OGLUM09G03790, OGLUM05G28230, OGLUM01G39010, OGLUM02G00260, OGLUM05G26230, OGLUM12G10440, OGLUM02G00190, OGLUM01G10410, OGLUM03G23190, OGLUM07G22240, OGLUM11G21350, OGLUM03G12840, OGLUM05G14380, OGLUM01G25420, OGLUM06G29100, OGLUM03G14300, OGLUM01G01970, OGLUM01G27830, OGLUM08G09360, OGLUM10G17990, OGLUM09G15970, OGLUM03G30190,
OGLUM02G10020, OGLUM10G11970, OGLUM02G38560, OGLUM10G16220, OGLUM08G18880, OGLUM02G28620, OGLUM08G08390, OGLUM11G12860, OGLUM01G21450, OGLUM01G12590, OGLUM07G16730, OGLUM01G19830, OGLUM02G16080, OGLUM12G06290, OGLUM06G02780, OGLUM11G04520, OGLUM03G17920, OGLUM01G08840, OGLUM03G41470, OGLUM11G09720, EPlOGLuG00000001209, OGLUM07G02630, OGLUM08G14090, OGLUM10G17250, OGLUM01G19170,
OGLUM09G06930, OGLUM09G20330, OGLUM06G08290, OGLUM01G29530, OGLUM08G16390, OGLUM07G06430, OGLUM06G09120, OGLUM04G19310, OGLUM10G14940, OGLUM02G17300, OGLUM01G09730, OGLUM02G04130, OGLUM12G03640, OGLUM01G18970, OGLUM01G20840, OGLUM08G10670, OGLUM06G26340, OGLUM02G38680, OGLUM07G26070, OGLUM01G43840, OGLUM03G41560, OGLUM04G11170, OGLUM03G11910, OGLUM01G10970, OGLUM07G03230,
OGLUM03G04760, OGLUM04G02780, OGLUM01G23820, OGLUM05G23860, OGLUM08G21970, OGLUM11G16910, OGLUM09G11220, OGLUM04G14180, OGLUM04G16220, OGLUM03G04000, OGLUM02G15210, OGLUM09G10450, OGLUM03G25580, OGLUM11G08180, OGLUM07G07610, OGLUM07G18960, OGLUM02G14350, OGLUM03G08440, OGLUM03G02100, OGLUM05G25650, OGLUM02G18930, OGLUM01G44650, OGLUM02G23610, OGLUM01G07780, OGLUM01G36740,
OGLUM10G18940, OGLUM07G01730, OGLUM02G33110, OGLUM07G05430, OGLUM02G05570, OGLUM01G15800, OGLUM06G23330, OGLUM08G15690, OGLUM07G22710, OGLUM10G04330, OGLUM05G21940, OGLUM06G04080, OGLUM09G16500, OGLUM07G04910, OGLUM07G22180, OGLUM01G39480, OGLUM11G09520, OGLUM01G02490, OGLUM08G01150, OGLUM03G31110, OGLUM03G32310, OGLUM11G03960, OGLUM12G13240, OGLUM01G46350, OGLUM01G23570,
OGLUM05G10050, OGLUM04G24750, OGLUM01G45430, OGLUM01G45570, OGLUM05G11860, OGLUM12G03660, OGLUM01G27550, OGLUM03G37200, OGLUM06G25310, OGLUM01G06680, OGLUM05G12920, OGLUM03G14650, OGLUM05G01340, OGLUM02G12720, OGLUM03G11320, OGLUM12G13490, OGLUM10G05450, OGLUM10G03120, OGLUM11G12920, OGLUM06G25040, OGLUM06G05820, OGLUM03G35590, OGLUM12G03670, OGLUM06G23110, OGLUM05G28840,
OGLUM02G31300, OGLUM02G36760, OGLUM01G35270, OGLUM07G19850, OGLUM12G07320, OGLUM09G17670, OGLUM03G29000, OGLUM06G09080, OGLUM12G04630, OGLUM03G17310, OGLUM04G10380, OGLUM10G13680, OGLUM11G10150, OGLUM11G09860, OGLUM08G04060, OGLUM05G26980, OGLUM11G18790, OGLUM01G40850, OGLUM02G06190, OGLUM10G08700, OGLUM03G17650, OGLUM11G19350, OGLUM10G09140, OGLUM02G01460, OGLUM01G03530,
OGLUM11G22660, OGLUM05G17020, OGLUM01G01690, OGLUM02G20770, OGLUM02G29710, OGLUM06G14150, OGLUM03G15070, OGLUM03G18490, OGLUM05G02220, OGLUM04G00450, OGLUM01G04870, OGLUM03G30260, OGLUM09G06590, OGLUM02G22300, OGLUM08G02470, OGLUM10G15030, OGLUM07G04130, OGLUM08G12200, OGLUM01G22080, OGLUM02G06440, OGLUM01G22700, OGLUM05G07160, OGLUM01G22970, OGLUM05G16810, OGLUM11G14390,
OGLUM07G14060, OGLUM09G19750, OGLUM03G33410, OGLUM06G13230, OGLUM01G40860, OGLUM02G07020, OGLUM05G15270, OGLUM12G19450, OGLUM05G04600, OGLUM01G46190, OGLUM09G04620, OGLUM10G15170, OGLUM02G05030, OGLUM02G06860, OGLUM01G43170, OGLUM01G26660, OGLUM02G16610, OGLUM11G08640, OGLUM03G27970, OGLUM01G40600, OGLUM01G44550, OGLUM03G33950, EPlOGLuG00000000597, OGLUM08G15220, OGLUM10G14760,
OGLUM10G00150, OGLUM12G09340, OGLUM01G05680, OGLUM02G38590, OGLUM04G25310, OGLUM01G04220, OGLUM05G16350, OGLUM02G14750, OGLUM01G27340, OGLUM05G06050, OGLUM08G12540, OGLUM11G19080, OGLUM04G21520, OGLUM04G02010, OGLUM04G12470, OGLUM08G04480, OGLUM04G27430, OGLUM11G05570, OGLUM05G28410, OGLUM10G10500, OGLUM05G16930, OGLUM11G03140, OGLUM01G16340, OGLUM04G17310, OGLUM02G36870,
OGLUM04G06420, OGLUM10G09350, OGLUM01G35010, OGLUM01G14280, OGLUM04G25640, OGLUM03G36900, OGLUM03G10800, OGLUM08G16960, OGLUM08G17710, OGLUM01G40760, OGLUM01G01300, OGLUM04G18220, OGLUM03G04500, OGLUM02G38510, OGLUM01G11960, OGLUM11G17290, OGLUM06G00430, OGLUM06G24830, OGLUM04G22020, OGLUM12G18330, OGLUM03G34430, OGLUM06G20390, OGLUM10G16280, OGLUM07G22840, OGLUM01G10910,
OGLUM09G21220, OGLUM08G05750, OGLUM11G13200, OGLUM08G16320, OGLUM11G20580, OGLUM04G18820, OGLUM06G16130, OGLUM01G49550, OGLUM05G18280, OGLUM04G16010, OGLUM06G11220, OGLUM08G11860, OGLUM05G26220, OGLUM04G28400, OGLUM02G02250, OGLUM05G29330, OGLUM07G25020, OGLUM06G14920, OGLUM08G24240, OGLUM02G13020, OGLUM07G07170, OGLUM11G05750, OGLUM05G26530, OGLUM11G03530, OGLUM04G00770,
OGLUM11G10050, OGLUM06G03380, OGLUM07G24710, OGLUM04G06140, OGLUM12G07900, OGLUM01G36330, OGLUM04G23250, OGLUM01G24690, OGLUM10G04550, OGLUM08G02970, OGLUM12G17990, OGLUM01G05700, OGLUM08G04150, OGLUM08G12410, OGLUM08G19200, OGLUM01G39000, OGLUM01G08930, OGLUM04G30090, OGLUM02G09140, OGLUM05G14350, OGLUM06G00940, OGLUM03G28620, OGLUM06G06650, OGLUM04G11680, OGLUM01G19820,
OGLUM09G03860, OGLUM01G26730, OGLUM05G01070, OGLUM01G34570, OGLUM08G21320, OGLUM06G26020, OGLUM08G11100, OGLUM09G17780, OGLUM01G47320, OGLUM12G16810, OGLUM01G37170, OGLUM11G22490, OGLUM02G26560, OGLUM02G21560, OGLUM03G10180, OGLUM07G00260, OGLUM09G08660, OGLUM04G13740, EPlOGLuG00000002693, OGLUM11G17980, OGLUM11G03440, OGLUM03G35810, OGLUM02G34700, OGLUM05G27670, OGLUM06G00990,
OGLUM02G33400, OGLUM03G30160, OGLUM09G17510, OGLUM09G14650, OGLUM06G26810, OGLUM12G01230, EPlOGLuG00000002746, OGLUM03G21360, OGLUM05G00020, OGLUM01G41240, OGLUM03G20520, OGLUM07G02820, OGLUM03G37350, OGLUM05G15730, OGLUM05G05150, OGLUM05G03650, OGLUM05G24670, OGLUM05G05960, OGLUM01G05980, OGLUM02G19940, OGLUM01G35100, OGLUM05G05920, OGLUM09G11090, OGLUM02G09430, OGLUM10G19420,
OGLUM04G18780, OGLUM09G11330, OGLUM08G13980, OGLUM12G15660, OGLUM11G12050, OGLUM07G13220, OGLUM10G02390, OGLUM01G00610, OGLUM03G26850, OGLUM04G05620, OGLUM11G17890, OGLUM01G20010, OGLUM04G28160, OGLUM08G09120, OGLUM03G23120, OGLUM03G34800, OGLUM07G12320, OGLUM03G03470, OGLUM10G15130, OGLUM12G08910, OGLUM03G28180, OGLUM03G13170, OGLUM01G08480, OGLUM07G23620, OGLUM04G28040,
OGLUM02G26200, OGLUM01G03470, OGLUM05G03670, OGLUM08G05250, OGLUM12G05210, OGLUM07G08200, OGLUM03G19820, OGLUM03G08220, OGLUM01G25470, OGLUM12G13520, OGLUM08G21300, OGLUM05G05800, OGLUM08G20890, OGLUM11G01270, OGLUM12G02790, OGLUM04G10820, OGLUM02G09530, OGLUM08G11410, OGLUM05G12780, OGLUM04G19220, OGLUM08G14930, OGLUM01G02110, OGLUM05G25800, OGLUM08G03920, OGLUM10G13950,
OGLUM10G11120, OGLUM02G01360, OGLUM01G48340, OGLUM02G01560, OGLUM06G18980, OGLUM05G02060, OGLUM10G05420, OGLUM12G01530, OGLUM01G13460, OGLUM04G25810, OGLUM03G39500, OGLUM01G48750, OGLUM07G16290, OGLUM04G21540, OGLUM04G04140, OGLUM04G12730, OGLUM10G02720, OGLUM01G47040, OGLUM08G02580, OGLUM05G23110, OGLUM03G32870, OGLUM03G33480, OGLUM03G07580, OGLUM01G19970, EPlOGLuG00000003108,
OGLUM03G08200, OGLUM04G16640, OGLUM08G21850, OGLUM08G22720, OGLUM11G16320, OGLUM02G05990, OGLUM10G16080, OGLUM12G13810, OGLUM06G08590, OGLUM01G21140, OGLUM03G06620, OGLUM01G40970, OGLUM11G08430, OGLUM11G11650, OGLUM10G02620, OGLUM03G17220, OGLUM09G19990, OGLUM01G31360, OGLUM03G02410, OGLUM10G14880, OGLUM05G04410, OGLUM01G45310, OGLUM09G19120, OGLUM03G25830, OGLUM05G03690,
OGLUM03G32750, OGLUM05G02600, EPlOGLuG00000000279, OGLUM11G22060, OGLUM04G15500, OGLUM01G30030, OGLUM10G07460, OGLUM08G14480, OGLUM02G19050, OGLUM02G26300, OGLUM08G03720, OGLUM11G02990, OGLUM01G49060, OGLUM12G17130, OGLUM03G38120, OGLUM11G04440, OGLUM01G09620, OGLUM02G24320, OGLUM03G04290, OGLUM08G13330, OGLUM07G07260, OGLUM11G21260, OGLUM06G18350, OGLUM08G25150, OGLUM05G27380,
OGLUM07G06560, OGLUM10G16980, OGLUM02G39480, OGLUM01G36580, OGLUM07G16870, OGLUM01G01950, OGLUM03G38490, OGLUM11G13100, OGLUM01G22510, OGLUM09G18020, OGLUM10G04840, OGLUM02G18710, OGLUM06G28140, OGLUM05G00180, OGLUM08G03480, OGLUM01G23060, OGLUM11G05780, OGLUM01G47080, OGLUM01G04760, OGLUM02G04040, OGLUM02G01640, OGLUM08G08040, OGLUM02G33900, OGLUM01G27750, OGLUM02G36910,
OGLUM10G14350, OGLUM03G36690, OGLUM02G18790, OGLUM07G20820, OGLUM04G06790, OGLUM06G02170, OGLUM09G20650, OGLUM04G03000, OGLUM06G22180, OGLUM03G27420, OGLUM12G17120, OGLUM01G45420, OGLUM02G28030, OGLUM02G38270, OGLUM12G06060, OGLUM10G18320, OGLUM08G08940, OGLUM12G05320, OGLUM06G11570, OGLUM07G15220, OGLUM11G03180, OGLUM03G32960, OGLUM05G05450, OGLUM01G39490, OGLUM12G03260,
OGLUM11G07190, EPlOGLuG00000000510, OGLUM06G21370, OGLUM06G28400, OGLUM09G09890, OGLUM06G27200, OGLUM06G00570, OGLUM01G07390, OGLUM01G38560, OGLUM05G15990, OGLUM11G13340, OGLUM06G12840, OGLUM01G02790, OGLUM12G06480, OGLUM03G23320, OGLUM10G11940, OGLUM03G29310, OGLUM07G06380, OGLUM07G27080, OGLUM04G15160, OGLUM11G05740, OGLUM01G15940, OGLUM01G27160, OGLUM10G00660, OGLUM11G16050,
OGLUM04G06700, OGLUM12G14980, OGLUM09G05770, OGLUM01G36240, OGLUM03G19990, OGLUM11G10470, OGLUM11G10480, OGLUM10G10150, OGLUM08G00080, OGLUM06G14080, OGLUM03G39260, OGLUM12G04050, OGLUM07G17550, OGLUM01G12400, OGLUM09G09380, OGLUM01G03570, OGLUM10G15240, OGLUM06G29230, OGLUM10G03140, OGLUM06G07960, OGLUM03G25170, OGLUM07G08310, OGLUM01G38020, OGLUM05G22960, OGLUM01G37620,
OGLUM07G19020, OGLUM07G04630, OGLUM02G02580, OGLUM03G36390, OGLUM02G10050, OGLUM03G12360, OGLUM09G08210, OGLUM01G05250, OGLUM10G08740, OGLUM10G15350, OGLUM03G36280, OGLUM11G01940, OGLUM02G36200, OGLUM07G00460, OGLUM07G16070, OGLUM01G46130, OGLUM01G36320, OGLUM07G19200, OGLUM12G12260, OGLUM04G30730, OGLUM01G00100, OGLUM08G08110, OGLUM03G08570, OGLUM08G23500, OGLUM02G37680,
OGLUM07G03980, OGLUM06G14750, OGLUM08G15740, OGLUM03G29100, OGLUM02G38210, OGLUM03G19610, OGLUM05G14120, OGLUM01G21580, OGLUM02G39000, OGLUM02G10150, OGLUM03G13450, OGLUM04G15410, OGLUM05G25950, OGLUM02G10750, EPlOGLuG00000000586, OGLUM02G38490, OGLUM03G07930, OGLUM01G10900, OGLUM08G22400, OGLUM03G06510, OGLUM08G03850, OGLUM08G10660, OGLUM10G19130, OGLUM09G16790, EPlOGLuG00000003332,
OGLUM04G12170, OGLUM06G24340, OGLUM06G04040, OGLUM10G09480, OGLUM04G23680, EPlOGLuG00000000107, OGLUM03G02160, OGLUM08G20130, OGLUM03G23200, OGLUM03G39600, OGLUM09G04600, OGLUM07G25190, OGLUM02G11390, OGLUM03G35690, OGLUM04G19330, OGLUM11G16040, OGLUM03G35820, OGLUM12G21810, OGLUM11G11830, OGLUM04G07810, OGLUM06G21720, OGLUM04G05040, OGLUM06G13730, OGLUM01G24890, OGLUM10G08870,
OGLUM10G15100, OGLUM05G01530, OGLUM01G33970, OGLUM10G01510, OGLUM09G20270, OGLUM08G24770, OGLUM09G07530, OGLUM01G10960, OGLUM05G24140, OGLUM04G23660, OGLUM07G22810, OGLUM10G14090, OGLUM01G38070, OGLUM01G25230, OGLUM03G33930, OGLUM09G09350, OGLUM05G05580, OGLUM03G16080, OGLUM07G21910, OGLUM03G41080, OGLUM05G03010, OGLUM04G12290, OGLUM12G03180, OGLUM12G06640, OGLUM03G16680,
OGLUM02G25870, OGLUM01G36110, OGLUM06G24160, OGLUM08G03510, OGLUM01G12610, OGLUM04G17660, OGLUM02G07740, OGLUM11G08560, OGLUM09G11770, OGLUM03G17110, OGLUM03G13200, OGLUM12G16380, OGLUM01G44930, OGLUM01G14980, OGLUM06G08720, OGLUM07G11180, OGLUM02G02800, OGLUM02G39630, OGLUM09G11080, OGLUM09G15190, OGLUM02G33230, OGLUM03G20300, OGLUM12G14850, OGLUM08G05080, OGLUM08G24820,
OGLUM04G23060, OGLUM10G18880, OGLUM09G10950, OGLUM05G27060, OGLUM07G27270, OGLUM01G44480, OGLUM12G06610, OGLUM02G07580, EPlOGLuG00000003298, OGLUM12G04440, OGLUM03G19340, OGLUM02G20010, OGLUM11G14420, OGLUM05G04210, OGLUM08G13160, OGLUM02G26430, OGLUM03G09530, OGLUM01G38600, OGLUM08G18340, OGLUM09G05160, OGLUM06G14210, OGLUM11G01970, OGLUM10G03550, OGLUM02G30380, OGLUM12G09300,
OGLUM09G17900, OGLUM09G13550, OGLUM06G15340, OGLUM05G20550, OGLUM01G46140, OGLUM07G23870, OGLUM06G28230, OGLUM04G29590, OGLUM11G05080, OGLUM12G09320, OGLUM12G10140, OGLUM09G12500, OGLUM07G07880, OGLUM05G04890, OGLUM05G14010, OGLUM07G17930, OGLUM06G04340, OGLUM01G42070, OGLUM05G26460, OGLUM07G08920, OGLUM02G27380, OGLUM06G06190, OGLUM07G10930, OGLUM07G08510, OGLUM01G29930,
OGLUM04G22000, OGLUM09G14730, EPlOGLuG00000000583, OGLUM05G13400, OGLUM08G09010, OGLUM09G17750, OGLUM01G32560, OGLUM11G05630, OGLUM06G26970, OGLUM08G13110, OGLUM06G20670, OGLUM02G05440, OGLUM05G19870, OGLUM03G35960, OGLUM12G10560, OGLUM03G02450, OGLUM06G24770, OGLUM04G20830, OGLUM03G05080, OGLUM06G14980, OGLUM05G18320, OGLUM01G03910, OGLUM02G39690, OGLUM06G24330, OGLUM07G13800,
OGLUM12G03090, OGLUM01G43110, OGLUM11G17280, OGLUM09G06340, OGLUM01G15380, OGLUM05G07110, OGLUM12G07120, OGLUM01G45120, OGLUM04G29460, OGLUM04G04870, OGLUM10G12130, OGLUM12G02710, OGLUM02G39100, OGLUM06G22030, OGLUM06G25540, OGLUM06G02290, OGLUM01G16590, OGLUM04G16270, OGLUM10G16970, OGLUM11G08210, OGLUM03G34500, OGLUM04G27810, OGLUM10G07820, OGLUM06G03310, OGLUM02G09220,
OGLUM02G08730, OGLUM02G19450, OGLUM06G03140, OGLUM06G03460, OGLUM06G09290, OGLUM05G08210, OGLUM02G05280, OGLUM06G18940, OGLUM03G23710, OGLUM07G10050, OGLUM02G15930, OGLUM07G12530, OGLUM01G03740, OGLUM06G02230, OGLUM04G17680, OGLUM11G18640, EPlOGLuG00000002085, OGLUM11G20140, OGLUM05G26940, OGLUM04G09230, OGLUM08G24090, OGLUM09G03760, OGLUM12G13400, OGLUM06G07950, OGLUM02G00650,
OGLUM11G01980, OGLUM12G20250, EPlOGLuG00000002745, OGLUM09G18360, OGLUM05G20820, OGLUM06G25380, OGLUM08G18020, OGLUM04G28240, OGLUM03G36580, OGLUM03G22320, OGLUM02G08750, OGLUM06G08440, OGLUM07G24740, OGLUM02G24630, OGLUM02G30640, OGLUM07G15330, OGLUM12G17160, OGLUM07G25090, OGLUM02G10690, EPlOGLuG00000002484, OGLUM02G27910, OGLUM01G27580, OGLUM02G32720, OGLUM03G30610, OGLUM12G08000,
OGLUM06G12640, OGLUM02G03210, EPlOGLuG00000002648, OGLUM01G06250, OGLUM09G11990, OGLUM08G16480, OGLUM02G16480, OGLUM01G46510, OGLUM07G05750, OGLUM03G09060, OGLUM01G07480, OGLUM10G15560, OGLUM01G20370, OGLUM07G24470, OGLUM04G19260, OGLUM09G08450, OGLUM11G05150, OGLUM12G14180, OGLUM07G20370, OGLUM05G21360, OGLUM06G09850, OGLUM08G16990, OGLUM05G27080, OGLUM07G09170, OGLUM11G03700,
OGLUM04G26170, OGLUM04G27550, OGLUM01G50190, OGLUM01G15220, OGLUM09G12000, OGLUM03G32690, OGLUM09G04990, OGLUM01G48530, OGLUM04G10450, OGLUM04G12600, OGLUM03G23530, OGLUM11G12360, OGLUM07G03200, OGLUM07G11880, OGLUM01G17000, OGLUM03G24980, OGLUM11G17350, OGLUM03G19260, OGLUM03G01710, OGLUM10G15010, OGLUM02G23360, OGLUM02G27140, OGLUM03G19420, OGLUM06G18870, OGLUM08G05790,
OGLUM02G09440, OGLUM12G10010, OGLUM06G15580, OGLUM10G17530, OGLUM04G13230, OGLUM04G04210, OGLUM11G05230, OGLUM03G05820, OGLUM03G14770, OGLUM01G06660, OGLUM05G01640, OGLUM05G00700, OGLUM06G10010, OGLUM01G40410, OGLUM12G16930, OGLUM12G22110, OGLUM07G21720, OGLUM03G06050, OGLUM03G13080, OGLUM06G17900, OGLUM05G06710, OGLUM04G21310, OGLUM08G08990, OGLUM07G06620, OGLUM09G20390,
OGLUM05G08520, OGLUM11G19110, OGLUM04G01380, OGLUM03G06880, OGLUM04G05310, OGLUM03G30430, OGLUM03G35040, OGLUM12G15710, OGLUM04G18860, OGLUM03G04720, OGLUM05G21230, OGLUM09G18490, OGLUM03G14400, OGLUM12G01040, OGLUM02G08950, OGLUM07G21840, OGLUM02G04550, OGLUM07G17530, OGLUM12G03770, OGLUM02G37170, OGLUM01G19430, OGLUM06G22260, OGLUM01G02780, OGLUM03G18780, OGLUM02G10420,
EPlOGLuG00000001573, OGLUM01G00910, OGLUM01G41460, OGLUM01G38090, OGLUM04G02870, OGLUM08G03370, OGLUM10G17730, OGLUM03G32450, OGLUM01G26620, OGLUM02G19110, OGLUM04G04700, OGLUM09G10040, OGLUM03G06570, OGLUM05G17950, OGLUM05G06820, OGLUM09G15540, OGLUM10G16000, OGLUM03G04590, OGLUM01G31160, OGLUM07G24450, EPlOGLuG00000002957, OGLUM03G32890, OGLUM12G06690, OGLUM01G45540, OGLUM03G32970,
OGLUM07G15780, OGLUM01G47190, OGLUM04G08320, OGLUM07G26860, OGLUM04G11120, OGLUM06G27740, OGLUM05G00730, OGLUM02G22900, OGLUM05G05420, OGLUM01G28740, OGLUM11G20100, OGLUM07G19750, OGLUM01G31030, OGLUM03G09850, OGLUM03G21530, OGLUM09G16550, OGLUM02G39130, OGLUM02G26420, OGLUM06G02160, OGLUM07G24160, OGLUM01G32300, OGLUM01G25850, OGLUM08G24580, OGLUM09G03120, OGLUM03G33120,
OGLUM12G17110, OGLUM12G20770, OGLUM01G22530, OGLUM06G16990, OGLUM05G05550, OGLUM06G29290, OGLUM05G07740, OGLUM06G10100, OGLUM01G04430, OGLUM10G12200, OGLUM04G06670, OGLUM01G40320, OGLUM03G29910, OGLUM10G18930, OGLUM05G28530, OGLUM06G08770, OGLUM12G19930, OGLUM03G32030, OGLUM01G43950, OGLUM01G24140, OGLUM03G09550, OGLUM06G23030, OGLUM09G08640, OGLUM03G15390, OGLUM02G13990,
OGLUM06G04390, OGLUM11G17650, OGLUM08G10870, OGLUM11G01830, OGLUM07G24370, OGLUM07G06850, OGLUM10G09220, OGLUM08G12370, OGLUM02G20200, OGLUM06G22340, OGLUM01G11430, OGLUM03G04800, OGLUM02G03450, OGLUM02G14680, OGLUM01G33380, OGLUM05G23760, OGLUM05G05700, OGLUM04G08300, OGLUM01G44360, OGLUM03G17830, OGLUM08G02320, OGLUM03G19170, OGLUM05G22290, OGLUM01G25380, OGLUM05G10320,
OGLUM01G02900, OGLUM05G14160, OGLUM12G08300, OGLUM07G00220, EPlOGLuG00000001193, OGLUM08G01520, OGLUM02G07440, OGLUM09G01070, OGLUM07G14050, OGLUM04G07640, OGLUM01G13990, OGLUM04G22870, OGLUM10G03000, OGLUM01G26140, OGLUM01G03020, OGLUM10G19800, OGLUM07G22690, OGLUM02G30510, OGLUM04G06800, OGLUM02G34650, OGLUM07G19310, OGLUM07G15570, OGLUM12G04110, OGLUM03G09960, OGLUM01G03030,
OGLUM02G24120, OGLUM06G21170, OGLUM06G20190, OGLUM05G03990, OGLUM05G16830, OGLUM01G08640, OGLUM05G13480, OGLUM01G09700, OGLUM02G32520, OGLUM03G40090, OGLUM11G21220, OGLUM03G01610, OGLUM01G05350, OGLUM05G26700, OGLUM09G10820, OGLUM01G04050, OGLUM12G03380, OGLUM11G11840, EPlOGLuG00000000320, OGLUM06G00830, OGLUM11G07810, OGLUM01G14130, OGLUM12G19370, OGLUM02G09270, OGLUM06G29530,
OGLUM01G21880, OGLUM07G05820, OGLUM02G37720, OGLUM01G25460, OGLUM11G21780, OGLUM01G45250, OGLUM07G12860, OGLUM11G20470, OGLUM09G16180, OGLUM10G14140, OGLUM05G01860, OGLUM01G31170, OGLUM04G13050, OGLUM11G15660, OGLUM03G41070, OGLUM08G23120, OGLUM02G32630, OGLUM09G15980, OGLUM01G22130, OGLUM02G01570, OGLUM04G14720, OGLUM03G05760, OGLUM10G18080, OGLUM07G22340, OGLUM09G17300,
OGLUM02G30610, OGLUM04G04510, OGLUM04G15230, OGLUM07G24780, OGLUM11G13210, OGLUM09G05920, OGLUM03G37020, OGLUM10G14590, OGLUM04G18760, OGLUM05G02350, OGLUM04G28960, OGLUM04G20560, OGLUM03G22310, OGLUM02G05110, OGLUM02G07200, OGLUM12G15700, OGLUM05G27770, OGLUM07G21220, OGLUM05G28980, OGLUM08G24640, OGLUM05G08510, OGLUM02G13950, OGLUM01G09100, OGLUM07G23430, OGLUM01G43140,
OGLUM04G14560, OGLUM06G09840, OGLUM05G02980, OGLUM05G21280, OGLUM06G03570, OGLUM12G00050, OGLUM04G24780, OGLUM09G04870, OGLUM07G26010, OGLUM05G14290, OGLUM03G10410, OGLUM09G12410, OGLUM05G01290, OGLUM08G21550, OGLUM02G35520, OGLUM08G18080, EPlOGLuG00000003273, OGLUM01G44370, OGLUM02G22060, OGLUM07G20420, OGLUM08G23850, OGLUM03G18850, OGLUM06G27450, OGLUM02G10390, OGLUM08G12310,
OGLUM11G17510, OGLUM01G32080, OGLUM07G01370, OGLUM03G11560, OGLUM01G14300, OGLUM09G18640, OGLUM05G18100, OGLUM02G30650, OGLUM10G04010, OGLUM03G06550, OGLUM04G05900, OGLUM09G21130, OGLUM08G14720, OGLUM10G07690, OGLUM12G03980, OGLUM09G06780, OGLUM01G30020, EPlOGLuG00000000902, OGLUM04G30510, OGLUM10G04850, OGLUM03G27880, OGLUM02G17420, OGLUM01G46730, OGLUM06G18600, OGLUM06G19400,
OGLUM08G17670, OGLUM07G03550, OGLUM08G23200, OGLUM11G19240, EPlOGLuG00000002935, OGLUM05G21490, OGLUM05G22100, OGLUM01G24920, OGLUM01G10920, OGLUM02G11850, OGLUM10G19110, OGLUM02G05660, OGLUM03G28490, OGLUM01G33950, OGLUM02G22610, OGLUM09G15440, OGLUM06G04220, OGLUM06G04610, OGLUM12G14350, OGLUM02G22120, OGLUM01G27200, OGLUM02G10720, EPlOGLuG00000001306, OGLUM05G18900, OGLUM10G05770,
OGLUM03G05850, OGLUM02G21780, EPlOGLuG00000000764, OGLUM01G33940, OGLUM07G18030, OGLUM06G24660, OGLUM08G03900, OGLUM06G03450, OGLUM01G17810, OGLUM11G09280, OGLUM12G19020, OGLUM12G07270, OGLUM05G19320, OGLUM02G15230, OGLUM12G07070, OGLUM03G21560, OGLUM09G00530, OGLUM08G16220, OGLUM01G35830, OGLUM02G06270, OGLUM11G07580, OGLUM11G07790, OGLUM04G05230, EPlOGLuG00000002707, OGLUM09G18390,
OGLUM10G07960, OGLUM01G49390, OGLUM01G27290, OGLUM08G22990, OGLUM09G16320, OGLUM11G20980, OGLUM09G04380, OGLUM02G22980, OGLUM04G05830, OGLUM02G15620, OGLUM02G01780, OGLUM11G00540, OGLUM03G31340, EPlOGLuG00000002033, OGLUM08G00570, OGLUM09G03250, OGLUM06G26490, EPlOGLuG00000000273, OGLUM07G22220, OGLUM06G26910, OGLUM02G11050, OGLUM08G09710, OGLUM10G07390, OGLUM07G18910, EPlOGLuG00000000629,
OGLUM01G25770, OGLUM11G03410, OGLUM05G16960, OGLUM08G05380, OGLUM02G35030, OGLUM02G11330, OGLUM08G11250, OGLUM01G45270, OGLUM10G07040, OGLUM02G27830, OGLUM03G39420, OGLUM11G20480, OGLUM08G15450, OGLUM02G37260, OGLUM02G06680, OGLUM05G17200, OGLUM12G12880, OGLUM06G18880, OGLUM02G16780, OGLUM02G18430, EPlOGLuG00000002677, OGLUM11G19060, OGLUM10G07220, EPlOGLuG00000000256, OGLUM10G15410,
OGLUM09G15460, OGLUM08G10300, OGLUM03G25540, OGLUM09G15340, OGLUM03G05710, OGLUM01G09450, OGLUM04G30150, OGLUM07G01360, OGLUM08G20910, OGLUM01G46470, OGLUM10G17200, OGLUM03G19710, OGLUM12G13560, OGLUM05G27030, OGLUM02G33480, OGLUM12G12670, OGLUM10G19660, OGLUM10G05310, OGLUM07G17130, OGLUM09G18630, OGLUM04G20930, EPlOGLuG00000002469, OGLUM06G26120, OGLUM04G29730, OGLUM07G01200,
OGLUM03G30820, OGLUM02G02670, OGLUM04G16550, OGLUM08G15570, OGLUM08G08980, OGLUM11G00920, OGLUM02G12040, OGLUM05G24620, OGLUM11G09900, OGLUM03G05100, OGLUM03G02320, OGLUM07G19440, OGLUM05G15210, OGLUM01G02920, OGLUM04G04480, OGLUM09G18370, OGLUM08G11230, OGLUM08G14040, OGLUM06G29300, OGLUM11G18490, OGLUM03G29040, OGLUM02G26650, OGLUM09G15630, OGLUM08G20180, OGLUM02G27470,
OGLUM06G29270, OGLUM03G33630, OGLUM08G19050, OGLUM09G16580, OGLUM02G25080, OGLUM06G24710, OGLUM07G13250, OGLUM09G14320, OGLUM08G12820, OGLUM02G35300, OGLUM01G37530, OGLUM02G08060, OGLUM08G02760, OGLUM01G11890, OGLUM03G14430, OGLUM05G22620, OGLUM12G05660, OGLUM12G20900, EPlOGLuG00000000576, OGLUM09G05120, EPlOGLuG00000002210, OGLUM06G12070, OGLUM03G27920, OGLUM06G21060, OGLUM03G00670,
OGLUM05G06130, OGLUM11G08720, OGLUM01G40980, OGLUM05G12380, OGLUM12G06070, OGLUM04G30920, OGLUM09G17810, OGLUM02G29560, OGLUM03G37790, OGLUM03G18980, OGLUM07G23070, OGLUM07G05940, OGLUM02G05810, OGLUM07G26550, OGLUM02G18970, OGLUM01G41320, OGLUM03G17020, OGLUM12G16460, OGLUM11G00380, OGLUM03G37440, OGLUM06G29560, OGLUM03G07100, OGLUM03G19950, OGLUM02G05930, OGLUM01G24910,
EPlOGLuG00000002681, OGLUM05G04700, OGLUM08G05020, OGLUM11G04410, OGLUM12G19460, OGLUM08G04870, OGLUM02G30320, OGLUM04G20370, OGLUM01G40100, OGLUM03G04770, OGLUM01G46580, OGLUM06G04440, OGLUM01G20720, OGLUM12G05270, OGLUM12G04280, OGLUM01G31240, OGLUM09G04690, OGLUM03G40060, OGLUM11G16860, OGLUM02G25780, EPlOGLuG00000000243, OGLUM01G06270, OGLUM02G12390, OGLUM04G16330, OGLUM02G01680,
OGLUM02G29930, OGLUM07G07800, OGLUM04G30080, OGLUM02G12090, OGLUM12G09750, OGLUM02G18580, OGLUM03G06740, OGLUM09G12280, OGLUM12G15360, OGLUM11G15420, OGLUM11G16150, OGLUM05G15100, OGLUM09G08440, OGLUM02G36400, OGLUM08G05760, OGLUM10G08670, OGLUM03G36170, OGLUM03G28940, OGLUM03G21330, OGLUM04G16200, OGLUM07G26500, OGLUM07G07670, OGLUM05G12590, OGLUM11G05900, OGLUM10G11000,
OGLUM01G08560, OGLUM09G08620, OGLUM02G36980, OGLUM09G11370, OGLUM01G00600, OGLUM10G00570, OGLUM03G25350, EPlOGLuG00000001072, OGLUM05G23600, OGLUM08G03950, OGLUM03G08480, OGLUM05G14390, OGLUM03G34330, OGLUM07G07010, OGLUM02G16430, OGLUM03G32170, OGLUM01G47950, OGLUM03G16280, OGLUM05G04640, OGLUM01G30340, OGLUM06G10300, OGLUM06G19270, OGLUM05G18340, OGLUM01G18810, OGLUM01G09290,
OGLUM07G06360, OGLUM03G08210, OGLUM08G22850, OGLUM07G22040, OGLUM07G09350, OGLUM04G13970, OGLUM01G09310, OGLUM03G39530, OGLUM04G25830, OGLUM05G19750, OGLUM05G09520, OGLUM07G02720, OGLUM01G49360, OGLUM01G46170, OGLUM07G21590, OGLUM05G25670, OGLUM06G23720, EPlOGLuG00000003468, OGLUM01G13030, OGLUM05G18130, OGLUM12G00760, EPlOGLuG00000002489, OGLUM03G11450, OGLUM01G45390, OGLUM10G11920,
OGLUM09G01850, OGLUM08G09210, OGLUM10G13030, OGLUM04G02260, OGLUM09G09000, OGLUM04G29960, OGLUM06G28420, OGLUM02G28970, OGLUM01G47180, OGLUM02G04840, OGLUM07G03730, OGLUM10G13740, OGLUM07G02400, OGLUM01G46090, OGLUM02G06940, OGLUM01G44820, OGLUM07G12250, OGLUM11G14270, OGLUM10G08910, OGLUM04G14160, OGLUM01G06140, OGLUM09G20800, OGLUM01G15910, OGLUM06G07940, OGLUM01G20590,
OGLUM03G41690, OGLUM03G20010, OGLUM07G01540, OGLUM07G05110, OGLUM04G09020, OGLUM08G03440, OGLUM09G05030, OGLUM10G15080, OGLUM11G22110, OGLUM02G31460, OGLUM06G11850, OGLUM03G27020, OGLUM02G29450, OGLUM02G30540, OGLUM04G13140, OGLUM09G09780, OGLUM01G15500, OGLUM08G01430, OGLUM04G14640, OGLUM08G18510, OGLUM09G06270, OGLUM05G19210, OGLUM08G03150, OGLUM05G12410, OGLUM01G28540,
OGLUM04G07570, OGLUM10G17870, EPlOGLuG00000000088, OGLUM01G19220, OGLUM07G26300, OGLUM02G01630, OGLUM07G04090, OGLUM03G02880, OGLUM02G34340, OGLUM11G11410, OGLUM12G18130, OGLUM01G31490, OGLUM02G22210, OGLUM01G31910, OGLUM08G14310, OGLUM02G39640, OGLUM03G27760, OGLUM10G18530, OGLUM07G21140, OGLUM08G04860, OGLUM01G32010, OGLUM10G17070, OGLUM03G04610, OGLUM05G21880, OGLUM08G03310
